assimilatory sulfate reduction II in Globisporangium ultimum
Subsystem of 16bestgem Pythium ultimum, a genome-scale metabolic model of Globisporangium ultimum. It holds 3 reactions and 7 genes.

- ATP + H+ + sulfate ⇌ adenosine 5'-phosphosulfate + diphosphate in the cytosol. ATP:sulfate adenylyltransferase, encoded by (PYU1_T012984) or (PYU1_T003440) or (PYU1_T008526) or (PYU1_T008509 and PYU1_T008512).
- adenosine 5'-phosphosulfate + 2 glutathione → 2 H+ + sulfite + AMP + glutathione disulfide in the cytosol. AMP,sulfite:glutathione-disulfide oxidoreductase, encoded by PYU1_T009949.
- sulfite + 6 a reduced ferredoxin [iron-sulfur] cluster + 8 H+ → hydrogen sulfide + 6 an oxidized ferredoxin [iron-sulfur] cluster + 3 H2O in the cytosol. SULFITE-REDUCTASE-FERREDOXIN-RXN, encoded by PYU1_T010829.

Genes: PYU1_T009949, PYU1_T012984, PYU1_T003440, PYU1_T008526, PYU1_T008509, PYU1_T008512, PYU1_T010829